DTTP biosynthesis in Pseudomonas moorei

Class: Pyrimidine metabolism. Proteins placed by automatic annotation (unreviewed entries).

Member: thymidylate synthase (EC 2.1.1.45). Genes: thyA (SAMN04490195_5227, A0A1H1ICU5)
  dUMP + (6R)-5,10-methylene-5,6,7,8-tetrahydrofolate = 7,8-dihydrofolate + dTMP [RHEA:12104]
